Novobiocin biosynthesis - Acetohalobium arabaticum
KEGG pathway aar00401
Organism: Acetohalobium arabaticum (Prokaryotes > Bacteria > Clostridia > Acetohalobium)
Derived from the reference map by orthology, which does not show that the pathway is active here.
Class: Metabolism > Biosynthesis of other secondary metabolites

Reactions:
- L-Tyrosine <=> 3-(4-Hydroxyphenyl)pyruvate. L-Tyrosine + 2-Oxoglutarate <=> 3-(4-Hydroxyphenyl)pyruvate + L-Glutamate (R00734, EC 2.6.1.1, 2.6.1.9). Catalysed by aspartate aminotransferase: Acear_1878; histidinol-phosphate aminotransferase: Acear_1028, Acear_1211.
- Prephenate => 3-(4-Hydroxyphenyl)pyruvate. Prephenate + NAD+ <=> 3-(4-Hydroxyphenyl)pyruvate + CO2 + NADH + H+ (R01728, EC 1.3.1.12). Catalysed by prephenate dehydrogenase: Acear_1030.
